Pyruvate metabolism in Actinopolyspora mortivallis DSM 44261 HS 1
Subsystem of EMBL GEMs Actinopolyspora mortivallis DSM 44261 HS 1, a genome-scale metabolic model of Actinopolyspora mortivallis DSM 44261 HS 1. It holds 9 reactions and 8 genes.
The model file names no subsystems; reactions are grouped by the subsystem or pathway that their identifiers have in BiGG, VMH, KEGG or MetaCyc, so a group may be only a fragment of its pathway.

1. Acetate kinase (ACKr), EC 2.7.2.15
   Acetate + ATP <-> Acetyl phosphate + ADP  (cytosol)
   Genes: WP_019854054.1

2. Acetyl-CoA synthetase (ACS), EC 6.2.1.1
   Acetate + ATP + CoA -> Acetyl-CoA + AMP + Diphosphate  (cytosol)
   Genes: WP_019855891.1 or WP_019855957.1

3. Aldose reductase (acetol) (ALR3)
   Acetol + H+ + NADPH -> (S)-Propane-1,2-diol + NADP+  (cytosol)

4. Lactate racemase (LacR), EC 5.1.2.1
   L-Lactate <-> D-Lactate  (cytosol)

5. D-Lactaldehyde NAD+ oxidoreductase (glutathione-formylating) (LALDO)
   Reduced glutathione + D-Lactaldehyde + NAD+ <-> H+ + (R)-S-Lactoylglutathione + NADH  (cytosol)
   Genes: WP_019855075.1

6. Oxaloacetate decarboxylase (OAADC), EC 4.1.1.3
   H+ + Oxaloacetate -> CO2 + Pyruvate  (cytosol)
   Genes: WP_019853497.1

7. Pyruvate decarboxylase (PYRDC), EC 4.1.1.1
   H+ + Pyruvate -> Acetaldehyde + CO2  (cytosol)
   Genes: WP_019855075.1

8. Alcohol dehydrogenase  reverse rxn  acetaldehyde   ethanol (ALCD2ir), EC 1.1.1.71
   Acetaldehyde + H+ + NADH -> Ethanol + NAD+  (cytosol)
   Genes: WP_019853991.1 or WP_026449372.1

9. Alcohol dehydrogenase (ethanol) (ALCD2x), EC 1.1.1.71
   Ethanol + NAD+ <-> Acetaldehyde + H+ + NADH  (cytosol)
   Genes: WP_019853991.1 or WP_019855075.1 or WP_019855594.1 or WP_026449372.1